Ptpru
Organism: Rattus norvegicus

Ligands in cell-cell communication lists:
- Omg: listed by ConnectomeDB2025; inferred from the human pair; PMID 36178190
- Ostn (Osteocrin): listed by ConnectomeDB2025; inferred from the human pair; PMID 36178190